EMBL GEMs Micromonospora yangpuensis DSM 45577: Arginine and proline metabolism
Organism: Micromonospora yangpuensis DSM 45577
28 reactions and 37 genes.
The model file names no subsystems; reactions are grouped by the subsystem or pathway that their identifiers have in BiGG, VMH, KEGG or MetaCyc, so a group may be only a fragment of its pathway.

1. Acetylornithine deacetylase, EC 3.5.1.16
   N2-Acetyl-L-ornithine + H2O => Acetate + Ornithine  (cytosol)
   Genes: WP_091435365.1

2. Ornithine carbamoyltransferase, EC 2.1.3.3
   Carbamoyl phosphate + Ornithine <=> L-Citrulline + H+ + Phosphate  (cytosol)
   Genes: WP_091436678.1

3. Argininosuccinate synthase, EC 6.3.4.5
   L-Aspartate + ATP + L-Citrulline => AMP + N(omega)-(L-Arginino)succinate + H+ + Diphosphate  (cytosol)
   Genes: WP_091441630.1

4. Argininosuccinate lyase, EC 4.3.2.1
   N(omega)-(L-Arginino)succinate <=> L-Arginine + Fumarate  (cytosol)
   Genes: WP_091436680.1 or WP_091441630.1 or WP_091441702.1

5. Ornithine transaminase, EC 2.6.1.13
   2-Oxoglutarate + Ornithine => L-Glutamate + L-Glutamate 5-semialdehyde  (cytosol)
   Genes: WP_091437017.1 or WP_091447246.1

6. L-glutamate 5-semialdehyde dehydratase (spontaneous)
   L-Glutamate 5-semialdehyde => 1-Pyrroline-5-carboxylate + H+ + H2O  (cytosol)
   Genes: none (spontaneous)

7. 1-pyrroline-5-carboxylate dehydrogenase, EC 1.5.1.12
   1-Pyrroline-5-carboxylate + 2 H2O + NAD+ => L-Glutamate + H+ + NADH  (cytosol)
   Genes: WP_091434957.1 or WP_091444693.1

8. N-acetylglutamate synthase, EC 2.3.1.1
   Acetyl-CoA + L-Glutamate => N-Acetyl-L-glutamate + CoA + H+  (cytosol)
   Genes: WP_091434792.1 or WP_091436675.1

9. Acetylglutamate kinase, EC 2.7.2.8
   N-Acetyl-L-glutamate + ATP => N-Acetyl-L-glutamyl 5-phosphate + ADP  (cytosol)
   Genes: WP_091436676.1 or WP_091447685.1

10. N-acetyl-g-glutamyl-phosphate reductase, EC 1.2.1.38
   N-Acetyl-L-glutamate 5-semialdehyde + NADP+ + Phosphate <=> N-Acetyl-L-glutamyl 5-phosphate + H+ + NADPH  (cytosol)
   Genes: WP_091436674.1 or WP_091445426.1

11. Acetylornithine transaminase, EC 2.6.1.11
   N2-Acetyl-L-ornithine + 2-Oxoglutarate <=> N-Acetyl-L-glutamate 5-semialdehyde + L-Glutamate  (cytosol)
   Genes: WP_091436677.1 or WP_091436931.1 or WP_091442096.1

12. N-acetylornithine deacetylase
   N-Acetyl-L-glutamate 5-semialdehyde + H2O => Acetate + L-Glutamate 5-semialdehyde  (cytosol)
   Genes: WP_091435365.1

13. Glutamate 5-kinase, EC 2.7.2.11
   ATP + L-Glutamate => ADP + L-Glutamate 5-phosphate  (cytosol)
   Genes: WP_091444207.1

14. Glutamate-5-semialdehyde dehydrogenase, EC 1.2.1.41
   L-Glutamate 5-phosphate + H+ + NADPH => L-Glutamate 5-semialdehyde + NADP+ + Phosphate  (cytosol)
   Genes: WP_091444210.1

15. Glutamate 5 semialdehyde dehydrogenase, EC 1.2.1.41
   L-Glutamate 5-phosphate + H+ + NADH => L-Glutamate 5-semialdehyde + NAD+ + Phosphate  (cytosol)
   Genes: WP_091444210.1

16. Pyrroline-5-carboxylate reductase, EC 1.5.1.2
   1-Pyrroline-5-carboxylate + 2 H+ + NADPH => NADP+ + L-Proline  (cytosol)
   Genes: WP_091441246.1

17. Proline dehydrogenase, EC 1.5.99.8
   FAD + L-Proline => 1-Pyrroline-5-carboxylate + FADH2 + H+  (cytosol)
   Genes: WP_091444445.1 or WP_091444693.1

18. Pyrroline-5-carboxylate reductase(nadh), EC 1.5.99.8
   1-Pyrroline-5-carboxylate + 2 H+ + NADH => NAD+ + L-Proline  (cytosol)
   Genes: WP_091441246.1

19. Adenosylmethionine decarboxylase, EC 4.1.1.50
   S-Adenosyl-L-methionine + H+ => S-Adenosylmethioninamine + CO2  (cytosol)
   Genes: WP_091435326.1

20. Spermidine synthase, EC 2.5.1.16
   S-Adenosylmethioninamine + Putrescine => 5-Methylthioadenosine + H+ + Spermidine  (cytosol)
   Genes: WP_091432899.1

21. Methylthioadenosine nucleosidase, EC 3.2.2.9
   5-Methylthioadenosine + H2O => 5-Methylthio-D-ribose + Adenine  (cytosol)
   Genes: WP_091436651.1 or WP_091445325.1

22. Aminopeptidase (pro-gly)
   H2O + L-Prolinylglycine => Glycine + L-Proline  (cytosol)
   Genes: WP_091434456.1

23. Carbamoyl-phosphate synthase (glutamine-hydrolysing), EC 6.3.5.5
   2 ATP + L-Glutamine + H2O + Bicarbonate => 2 ADP + Carbamoyl phosphate + L-Glutamate + 2 H+ + Phosphate  (cytosol)
   Genes: WP_091436630.1 or WP_091436633.1

24. Putrescine Transaminase, EC 2.6.1.82
   2-Oxoglutarate + Putrescine => 4-Aminobutanal + L-Glutamate  (cytosol)
   Genes: WP_091436931.1 or WP_091437017.1

25. Aminobutyraldehyde dehydrogenase, EC 1.2.1.3
   4-Aminobutanal + H2O + NAD+ => 4-Aminobutanoate + 2 H+ + NADH  (cytosol)
   Genes: WP_091445958.1

26. 4-aminobutyrate transaminase, EC 2.6.1.19
   4-Aminobutanoate + 2-Oxoglutarate => L-Glutamate + Succinic semialdehyde  (cytosol)
   Genes: WP_091436931.1 or WP_091442096.1

27. Succinate-semialdehyde dehydrogenase (NAD), EC 1.2.1.24
   H2O + NAD+ + Succinic semialdehyde => 2 H+ + NADH + Succinate  (cytosol)
   Genes: WP_091436928.1 or WP_091439818.1 or WP_091439824.1 or (WP_091436326.1 and WP_091442945.1)

28. Succinate-semialdehyde dehydrogenase (NADP), EC 1.2.1.79
   H2O + NADP+ + Succinic semialdehyde => 2 H+ + NADPH + Succinate  (cytosol)
   Genes: WP_091436326.1 or WP_091436928.1 or WP_091439818.1 or WP_091439824.1 or WP_091439840.1 or WP_091442945.1 or WP_091446260.1 or (WP_091436326.1 and WP_091442945.1)

Genes: WP_091436931.1, WP_091442096.1, WP_091445958.1, WP_091436676.1, WP_091447685.1, WP_091434792.1, WP_091436675.1, WP_091435365.1, WP_091436677.1, WP_091435326.1, WP_091436674.1, WP_091445426.1, WP_091434456.1, WP_091436680.1, WP_091441630.1, WP_091441702.1, WP_091436630.1, WP_091436633.1, WP_091444210.1, WP_091444207.1, WP_091436651.1, WP_091445325.1, WP_091436678.1, WP_091437017.1, WP_091447246.1, WP_091434957.1, WP_091444693.1, WP_091441246.1, WP_091444445.1, WP_091432899.1, WP_091436928.1, WP_091439818.1, WP_091439824.1, WP_091436326.1, WP_091442945.1, WP_091439840.1, WP_091446260.1